Ehrlichia ruminantium Springbokfontein2
=======================================

Carbohydrate-active enzymes of this genome, by CAZy family (locus or protein name [GenBank protein]).
Taxonomy ID: 779
Lineage: cellular organisms; Bacteria; Pseudomonadati; Pseudomonadota; Alphaproteobacteria; Rickettsiales; Anaplasmataceae; Ehrlichia; canis group
Glycoside Hydrolases (GH) in 1 proteins

GHnc (1): FDZ63_01475 [QLK54022.1]